Organism: Tripterygium wilfordii
Source: MapMan bin assignment (PLAZA 5.0)

Genes assigned to this bin (5):
TWI60G0293, TWI77G0613, TWI38G1653, TWI34G0972, TWI63G0341

MapMan bin: RNA biosynthesis > DNA-dependent RNA polymerase (Pol) complexes > Pol I-V shared regulatory components > subunit 5
Identifier: 15.1.6.3
Parent bin: RNA biosynthesis > DNA-dependent RNA polymerase (Pol) complexes > Pol I-V shared regulatory components
